UDP-N-acetyl-alpha-D-glucosamine biosynthesis in Gordonia lacunae

Class: Nucleotide-sugar biosynthesis. Proteins placed by automatic annotation (unreviewed entries).

Sub-pathway: UDP-N-acetyl-alpha-D-glucosamine from N-acetyl-alpha-D-glucosamine 1-phosphate
Step 1 of 1: UDP-N-acetylglucosamine diphosphorylase (EC 2.7.7.23); glucosamine-1-phosphate N-acetyltransferase (EC 2.3.1.157). Genes: glmU (CA982_09670, A0A243QBJ7)
  N-acetyl-alpha-D-glucosamine 1-phosphate + UTP + H(+) = UDP-N-acetyl-alpha-D-glucosamine + diphosphate [RHEA:13509]
  alpha-D-glucosamine 1-phosphate + acetyl-CoA = N-acetyl-alpha-D-glucosamine 1-phosphate + CoA + H(+) [RHEA:13725]
